AGORA2 Paeniclostridium sordellii W3025: Respiration
Organism: Paeniclostridium sordellii W3025
6 reactions and 9 genes.
Reactions are grouped by the subsystem they have in other AGORA2 strains.

reaction | equation | compartment | EC | gene rule | PMID
ATP synthase (four protons for one ATP) | ADP [cytoplasm] + 4 H+ [extracellular] + phosphate [cytoplasm] → ATP [cytoplasm] + H2O [cytoplasm] + 3 H+ [cytoplasm] | several | 3.6.3.14 | unknown gene and Paeniclostridium_sordellii_W3025__.RAST.CDS.3214 and Paeniclostridium_sordellii_W3025__.RAST.CDS.3211 and Paeniclostridium_sordellii_W3025__.RAST.CDS.3213 and Paeniclostridium_sordellii_W3025__.RAST.CDS.3218 and unknown gene and Paeniclostridium_sordellii_W3025__.RAST.CDS.3210 and unknown gene and Paeniclostridium_sordellii_W3025__.RAST.CDS.3212 | -
cytochrome oxidase bd (ubiquinol-8: 2 protons) | 2 H+ [cytoplasm] + 0.5 O2 [cytoplasm] + Ubiquinol-8 [cytoplasm] → H2O [cytoplasm] + 2 H+ [extracellular] + Ubiquinone-8 [cytoplasm] | several | 1.10.3.14 | unknown genes and Paeniclostridium_sordellii_W3025__.RAST.CDS.605 and unknown gene | -
hydrogen:ferredoxin oxidoreductase | Reduced ferredoxin → Oxidized ferredoxin + Hydrogen | cytoplasm | 1.12.7.2 | - | -
NADH dehydrogenase (menaquinone-8 & 0 protons) | H+ + Menaquinone 8 + NADH → Menaquinol 8 + NAD+ | cytoplasm | 1.6.5.3 | Paeniclostridium_sordellii_W3025__.RAST.CDS.310 or Paeniclostridium_sordellii_W3025__.RAST.CDS.1943 | -
NADH dehydrogenase (ubiquinone-8 ) | H+ + NADH + Ubiquinone-8 → NAD+ + Ubiquinol-8 | cytoplasm | 1.6.5.3 | Paeniclostridium_sordellii_W3025__.RAST.CDS.1943 or Paeniclostridium_sordellii_W3025__.RAST.CDS.310 | -
NADH dehydrogenase (demethylmenaquinone-8 & 0 protons) | 2-Demethylmenaquinone 8 + H+ + NADH → 2-Demethylmenaquinol 8 + NAD+ | cytoplasm | 1.6.5.3 | Paeniclostridium_sordellii_W3025__.RAST.CDS.310 or Paeniclostridium_sordellii_W3025__.RAST.CDS.1943 | -